KDO(2)-lipid A biosynthesis in [Enterobacter] lignolyticus SCF1

Class: Glycolipid biosynthesis. Proteins placed by automatic annotation (unreviewed entries).

Sub-pathway: KDO(2)-lipid A from CMP-3-deoxy-D-manno-octulosonate and lipid IV(A)
Step 3 of 4: Kdo2-lipid IVA acyltransferase (EC 2.3.1.241). Genes: lpxL (Entcl_2735, E3GC97)
  an alpha-Kdo-(2->4)-alpha-Kdo-(2->6)-lipid IVA + a fatty acyl-[ACP] = an alpha-Kdo-(2->4)-alpha-Kdo-(2->6)-(acyl)-lipid IVA + holo-[ACP] [RHEA:69396]
Step 4 of 4: acyl-Kdo2-lipid IVA acyltransferase (EC 2.3.1.243). Genes: lpxM (Entcl_1935, E3G3L9)
  an alpha-Kdo-(2->4)-alpha-Kdo-(2->6)-(acyl)-lipid IVA + a fatty acyl-[ACP] = an alpha-Kdo-(2->4)-alpha-Kdo-(2->6)-lipid A + holo-[ACP] [RHEA:69400]

Not placed at a step:
Other members. Genes: acpP (Entcl_2699, E3GC61)
